Organism: Asanoa ishikariensis. Proteins placed by automatic annotation (unreviewed entries).

Sub-pathway: malonyl-CoA from acetyl-CoA
Step 1 of 1: acetyl-CoA carboxytransferase (EC 2.1.3.15). Genes: accA (SAMN05421684_7131, A0A1H3UG71)
  N(6)-carboxybiotinyl-L-lysyl-[protein] + acetyl-CoA = N(6)-biotinyl-L-lysyl-[protein] + malonyl-CoA [RHEA:54728]

Pathway: malonyl-CoA biosynthesis (lipid metabolism) in Asanoa ishikariensis.
